Pathway: Pantothenate and CoA biosynthesis - Thermodesulfovibrio obliviosus
KEGG pathway tob00770
Organism: Thermodesulfovibrio obliviosus (Prokaryotes > Bacteria > Nitrospirota > Thermodesulfovibrio)
The steps and any description are KEGG's general ones. This genome's genes are matched to them by orthology.
Only part of this genome's gene assignments is listed here.
Class: Metabolism > Metabolism of cofactors and vitamins

## Pantothenate biosynthesis, valine/L-aspartate => pantothenate (module M00119, complete in this genome)
(1) L-Valine <=> 3-Methyl-2-oxobutanoic acid. Reaction R01214.
(2) 3-Methyl-2-oxobutanoic acid => 2-Dehydropantoate. 5,10-Methylenetetrahydrofolate + 3-Methyl-2-oxobutanoic acid + H2O <=> Tetrahydrofolate + 2-Dehydropantoate (R01226, EC 2.1.2.11). Catalysed by 3-methyl-2-oxobutanoate hydroxymethyltransferase: panB (V4D31_00955).
(3) 2-Dehydropantoate <=> (R)-Pantoate. Reaction R02472.
(4) New starting compound: L-Aspartate => beta-Alanine. L-Aspartate <=> beta-Alanine + CO2 (R00489, EC 4.1.1.11). Catalysed by aspartate 1-decarboxylase: panD (V4D31_00680).
(5) (R)-Pantoate + beta-Alanine => Pantothenate. ATP + (R)-Pantoate + beta-Alanine <=> AMP + Diphosphate + Pantothenate (R02473, EC 6.3.2.1). Catalysed by pantoate--beta-alanine ligase: panC (V4D31_07965).

## Further reactions
Pantetheine 4'-phosphate <=> Dephospho-CoA. ATP + Pantetheine 4'-phosphate <=> Diphosphate + Dephospho-CoA (R03035, EC 2.7.7.3). Catalysed by pantetheine-phosphate adenylyltransferase: coaD (V4D31_06425).
Dephospho-CoA => CoA. ATP + Dephospho-CoA <=> ADP + CoA (R00130, EC 2.7.1.24). Catalysed by dephospho-CoA kinase: coaE (V4D31_05745).
Pantetheine 4'-phosphate <=> Dephospho-CoA. Dephospho-CoA + H2O <=> Pantetheine 4'-phosphate + AMP (R03036, EC 3.6.1.9). Catalysed by nucleoside triphosphate diphosphatase: mazG (V4D31_01775).
CoA + Apo-[acyl-carrier protein] => Acyl-carrier protein + Adenosine 3',5'-bisphosphate. CoA + Apo-[acyl-carrier protein] <=> Adenosine 3',5'-bisphosphate + Acyl-carrier protein (R01625, EC 2.7.8.7). Catalysed by holo-[acyl-carrier protein] synthase: acpS (V4D31_07695).
Pyruvate => (S)-2-Acetolactate. (S)-2-Acetolactate + CO2 <=> 2 Pyruvate (R00226, EC 2.2.1.6). Catalysed by acetolactate synthase I/II/III large subunit: ilvB (V4D31_06170); acetolactate synthase I/III small subunit: ilvN (V4D31_06175).
(S)-2-Acetolactate => (R)-2,3-Dihydroxy-3-methylbutanoate. (R)-2,3-Dihydroxy-3-methylbutanoate + NADP+ <=> (S)-2-Acetolactate + NADPH + H+ (R04439, EC 1.1.1.86). Catalysed by ketol-acid reductoisomerase: ilvC (V4D31_05905).
(R)-2,3-Dihydroxy-3-methylbutanoate => 3-Methyl-2-oxobutanoic acid. (R)-2,3-Dihydroxy-3-methylbutanoate <=> 3-Methyl-2-oxobutanoic acid + H2O (R04441, EC 4.2.1.9). Catalysed by dihydroxy-acid dehydratase: ilvD (V4D31_03935).

## Modules complete in this genome
Valine/isoleucine biosynthesis, pyruvate => valine / 2-oxobutanoate => isoleucine (M00019)
Pantothenate biosynthesis, valine/L-aspartate => pantothenate (M00119)
Coenzyme A biosynthesis, pantothenate => CoA (M00120)
